Regulon: Cagra.25389s0001 targets
Species: Capsella grandiflora
Database: PlantRegMap
Method: promoter motif matches that lie in conserved elements or pass the FunTFBS conservation filter

Targets with a functional binding site (FunTFBS) (32):
Cagra.0050s0073 Cagra.0104s0016 Cagra.0239s0076 Cagra.0342s0043 Cagra.0551s0029 Cagra.0596s0014 Cagra.0605s0015 Cagra.0605s0077 Cagra.0612s0049 Cagra.0629s0005 Cagra.0664s0010 Cagra.0779s0004 Cagra.0891s0055 Cagra.0946s0019 Cagra.0993s0043 Cagra.1225s0078 Cagra.1226s0108 Cagra.1390s0015 Cagra.17944s0002 Cagra.1838s0003 Cagra.1917s0004 Cagra.1952s0019 Cagra.1961s0060 Cagra.2418s0022 Cagra.2460s0038
Cagra.4006s0039 Cagra.4095s0002 Cagra.4396s0062 Cagra.5118s0038 Cagra.5120s0009 Cagra.6777s0011 Cagra.7623s0003

Targets with a motif in a conserved element (74):
Cagra.0402s0073, Cagra.0887s0012, Cagra.0050s0110, Cagra.0736s0021, Cagra.1632s0007, Cagra.2197s0037, Cagra.1062s0048, Cagra.0562s0017, Cagra.1914s0014, Cagra.0894s0006, Cagra.6891s0004, Cagra.2381s0012, Cagra.4237s0013, Cagra.4082s0024, Cagra.1671s0026, Cagra.2104s0022, Cagra.1642s0053, Cagra.1372s0034, Cagra.2438s0039, Cagra.1225s0116, Cagra.4093s0007, Cagra.0706s0003, Cagra.2315s0006, Cagra.10840s0025, Cagra.1961s0002,
Cagra.1702s0003, Cagra.0179s0007, Cagra.0596s0023, Cagra.1960s0007, Cagra.0316s0078, Cagra.1822s0007, Cagra.6594s0002, Cagra.4082s0025, Cagra.2243s0003, Cagra.0612s0084, Cagra.4093s0017, Cagra.9785s0002, Cagra.2991s0032, Cagra.4694s0009, Cagra.4396s0031, Cagra.0050s0023, Cagra.4190s0013, Cagra.3501s0173, Cagra.8641s0006, Cagra.4268s0005, Cagra.0050s0109, Cagra.1981s0033, Cagra.7526s0024, Cagra.10399s0003, Cagra.2315s0012,
Cagra.2495s0009, Cagra.1632s0013, Cagra.1157s0003, Cagra.4091s0012, Cagra.2350s0101, Cagra.1642s0026, Cagra.0887s0011, Cagra.2826s0008, Cagra.0263s0018, Cagra.1508s0167, Cagra.10957s0001, Cagra.0914s0002, Cagra.0612s0083, Cagra.6420s0003, Cagra.0456s0008, Cagra.5146s0005, Cagra.0077s0009, Cagra.4395s0114, Cagra.0342s0013, Cagra.1632s0012, Cagra.0891s0012, Cagra.0277s0023, Cagra.1642s0054, Cagra.0808s0010
